L-tryptophan degradation via kynurenine pathway in Paracoccus homiensis

Class: Amino-acid degradation. Proteins placed by automatic annotation (unreviewed entries).

Sub-pathway: L-kynurenine from L-tryptophan
Step 1 of 2: tryptophan 2,3-dioxygenase (EC 1.13.11.11). Genes: kynA (SAMN04489858_101225, A0A1H9YLX0)
  L-tryptophan + O2 = N-formyl-L-kynurenine [RHEA:24536]
